Organism: Hyphomonas chukchiensis. Proteins placed by automatic annotation (unreviewed entries).

Other members. Genes: HY30_09375 (A0A062U2C8)

Pathway: osmoregulated periplasmic glucan (OPG) biosynthesis (glycan metabolism) in Hyphomonas chukchiensis.
